Organism: Pongo abelii. Proteins placed by automatic annotation (unreviewed entries).

Member: phosphatidylinositol-4,5-bisphosphate 3-kinase (EC 2.7.1.153). Genes: PIK3CA (H2PXN5)
  a 1,2-diacyl-sn-glycero-3-phospho-(1D-myo-inositol-4,5-bisphosphate) + ATP = a 1,2-diacyl-sn-glycero-3-phospho-(1D-myo-inositol-3,4,5-trisphosphate) + ADP + H(+) [RHEA:21292]
Member: phosphatidylinositol-4,5-bisphosphate 3-kinase (EC 2.7.1.153); phosphatidylinositol 3-kinase (EC 2.7.1.137). Genes: PIK3CD (H2N969)
  a 1,2-diacyl-sn-glycero-3-phospho-(1D-myo-inositol-4,5-bisphosphate) + ATP = a 1,2-diacyl-sn-glycero-3-phospho-(1D-myo-inositol-3,4,5-trisphosphate) + ADP + H(+) [RHEA:21292]
  a 1,2-diacyl-sn-glycero-3-phospho-(1D-myo-inositol) + ATP = a 1,2-diacyl-sn-glycero-3-phospho-(1D-myo-inositol-3-phosphate) + ADP + H(+) [RHEA:12709]
  1-octadecanoyl-2-(5Z,8Z,11Z,14Z)-eicosatetraenoyl-sn-glycero-3-phospho-1D-myo-inositol 4,5-bisphosphate + ATP = 1-octadecanoyl-2-(5Z,8Z,11Z,14Z-eicosatetraenoyl)-sn-glycero-3-phospho-(1D-myo-inositol 3,4,5-triphosphate) + ADP + H(+) [RHEA:43396]
Member: phosphatidylinositol-4,5-bisphosphate 3-kinase (EC 2.7.1.153); non-specific serine/threonine protein kinase (EC 2.7.11.1); phosphatidylinositol 3-kinase (EC 2.7.1.137); phosphatidylinositol-4-phosphate 3-kinase (EC 2.7.1.154). Genes: PIK3CG (H2PN59)
  a 1,2-diacyl-sn-glycero-3-phospho-(1D-myo-inositol-4,5-bisphosphate) + ATP = a 1,2-diacyl-sn-glycero-3-phospho-(1D-myo-inositol-3,4,5-trisphosphate) + ADP + H(+) [RHEA:21292]
  L-seryl-[protein] + ATP = O-phospho-L-seryl-[protein] + ADP + H(+) [RHEA:17989]
  a 1,2-diacyl-sn-glycero-3-phospho-(1D-myo-inositol) + ATP = a 1,2-diacyl-sn-glycero-3-phospho-(1D-myo-inositol-3-phosphate) + ADP + H(+) [RHEA:12709]
  a 1,2-diacyl-sn-glycero-3-phospho-(1D-myo-inositol 4-phosphate) + ATP = a 1,2-diacyl-sn-glycero-3-phospho-(1D-myo-inositol-3,4-bisphosphate) + ADP + H(+) [RHEA:18373]
Member: phosphatidylinositol-4,5-bisphosphate 3-kinase (EC 2.7.1.153); non-specific serine/threonine protein kinase (EC 2.7.11.1). Genes: PIK3CB (A0A6D2YAW0)
  a 1,2-diacyl-sn-glycero-3-phospho-(1D-myo-inositol-4,5-bisphosphate) + ATP = a 1,2-diacyl-sn-glycero-3-phospho-(1D-myo-inositol-3,4,5-trisphosphate) + ADP + H(+) [RHEA:21292]
  L-seryl-[protein] + ATP = O-phospho-L-seryl-[protein] + ADP + H(+) [RHEA:17989]
  1-octadecanoyl-2-(5Z,8Z,11Z,14Z)-eicosatetraenoyl-sn-glycero-3-phospho-1D-myo-inositol 4,5-bisphosphate + ATP = 1-octadecanoyl-2-(5Z,8Z,11Z,14Z-eicosatetraenoyl)-sn-glycero-3-phospho-(1D-myo-inositol 3,4,5-triphosphate) + ADP + H(+) [RHEA:43396]
Member: phosphatidylinositol-4,5-bisphosphate 3-kinase (EC 2.7.1.153); non-specific serine/threonine protein kinase (EC 2.7.11.1); phosphatidylinositol 3-kinase (EC 2.7.1.137). Genes: PIK3CA (A0A2J8WGL8)
  a 1,2-diacyl-sn-glycero-3-phospho-(1D-myo-inositol-4,5-bisphosphate) + ATP = a 1,2-diacyl-sn-glycero-3-phospho-(1D-myo-inositol-3,4,5-trisphosphate) + ADP + H(+) [RHEA:21292]
  L-seryl-[protein] + ATP = O-phospho-L-seryl-[protein] + ADP + H(+) [RHEA:17989]
  1-octadecanoyl-2-(5Z,8Z,11Z,14Z)-eicosatetraenoyl-sn-glycero-3-phospho-1D-myo-inositol 4,5-bisphosphate + ATP = 1-octadecanoyl-2-(5Z,8Z,11Z,14Z-eicosatetraenoyl)-sn-glycero-3-phospho-(1D-myo-inositol 3,4,5-triphosphate) + ADP + H(+) [RHEA:43396]
  a 1,2-diacyl-sn-glycero-3-phospho-(1D-myo-inositol) + ATP = a 1,2-diacyl-sn-glycero-3-phospho-(1D-myo-inositol-3-phosphate) + ADP + H(+) [RHEA:12709]
  1,2-dioctanoyl-sn-glycero-3-phospho-(1D-myo-inositol-4,5-bisphosphate) + ATP = 1,2-dioctanoyl-sn-glycero-3-phospho-(1D-myo-inositol-3,4,5-trisphosphate) + ADP + H(+) [RHEA:55632]

Pathway: phosphatidylinositol phosphate biosynthesis (phospholipid metabolism) in Pongo abelii.
